Nucleotide Salvage Pathway in Desulfonatronovibrio magnus AHT22
Subsystem of EMBL GEMs Desulfonatronovibrio magnus AHT22, a genome-scale metabolic model of Desulfonatronovibrio magnus AHT22. It holds 85 reactions and 46 genes.
The model file names no subsystems; reactions are grouped by the subsystem or pathway that their identifiers have in BiGG, VMH, KEGG or MetaCyc, so a group may be only a fragment of its pathway.

- AMP + ATP ⇌ 2 ADP in the cytosol. Adenylate kinase (EC 2.7.4.3), encoded by WP_045210696.1.
- AMP + GTP ⇌ ADP + GDP in the cytosol. Adentylate kinase (GTP) (EC 2.7.4.4), encoded by WP_045210696.1.
- ATP → CAMP + Diphosphate in the cytosol. Adenylate cyclase (EC 4.6.1.1), encoded by WP_045213705.1 or WP_084590938.1.
- CAMP + H2O → AMP + H+ in the cytosol. 3',5'-cyclic-nucleotide phosphodiesterase (EC 3.1.4.53), encoded by WP_052507591.1 or WP_084591102.1.
- 2 ATP + H+ → P1,P4-Bis(5'-adenosyl) tetraphosphate + Diphosphate in the cytosol. Ap4A synthetase (EC 2.7.7), encoded by WP_045210961.1.
- P1,P4-Bis(5'-adenosyl) tetraphosphate + H2O → 2 ADP + 2 H+ in the cytosol. Ap4A hydrolase (EC 3.6.1.41), encoded by WP_045212581.1 or WP_045217379.1.
- ATP + H+ + H2O → ITP + Ammonium in the cytosol. ATP amine hydrolysis (spontaneous) (EC 3.5.4.18), spontaneous (no gene).
- AMP + ITP ⇌ ADP + IDP in the cytosol. Adentylate kinase (ITP), encoded by WP_045210696.1.
- H2O + ITP → H+ + IMP + Diphosphate in the cytosol. Nucleoside triphosphate pyrophosphorylase (itp) (EC 3.6.1.8), encoded by WP_045210892.1 or WP_045210931.1.
- H2O + IMP → Inosine + Phosphate in the cytosol. 5'-nucleotidase (IMP) (EC 3.1.3.5), encoded by WP_045214968.1.
- Inosine + Phosphate ⇌ Hypoxanthine + Alpha-D-Ribose 1-phosphate in the cytosol. Purine-nucleoside phosphorylase (Inosine) (EC 2.4.2.15), encoded by WP_045215275.1.
- H2O + Hypoxanthine + NAD+ → H+ + NADH + Xanthine in the cytosol. Hypoxanthine dehydrogenase (EC 1.17.1.4), encoded by WP_045210504.1 or WP_052506979.1.
- H2O + NAD+ + Xanthine → H+ + NADH + Urate in the cytosol. Xanthine dehydrogenase (EC 1.17.1.4), encoded by WP_045210504.1 or WP_052506979.1.
- 5-Phospho-alpha-D-ribose 1-diphosphate + Xanthine → Diphosphate + Xanthosine 5'-phosphate in the cytosol. Xanthine phosphoribosyltransferase (EC 2.4.2.8), encoded by WP_045214868.1.
- H2O + Xanthosine 5'-phosphate → Phosphate + Xanthosine in the cytosol. 5'-nucleotidase (XMP) (EC 3.1.3.5), encoded by WP_045214968.1.
- Hypoxanthine + 5-Phospho-alpha-D-ribose 1-diphosphate → IMP + Diphosphate in the cytosol. Hypoxanthine phosphoribosyltransferase (Hypoxanthine) (EC 2.4.2.8), encoded by WP_045214868.1.
- Adenosine + Phosphate ⇌ Adenine + Alpha-D-Ribose 1-phosphate in the cytosol. Purine-nucleoside phosphorylase (Adenosine) (EC 2.4.2.1), encoded by WP_045215275.1.
- Adenine + H+ + H2O → Hypoxanthine + Ammonium in the cytosol. Adenine deaminase (EC 3.5.4.2), encoded by WP_045217035.1.
- Adenine + 5-Phospho-alpha-D-ribose 1-diphosphate → AMP + Diphosphate in the cytosol. Adenine phosphoribosyltransferase (EC 2.4.2.8), encoded by WP_045214868.1.
- Deoxyadenosine + Phosphate ⇌ 2-Deoxy-D-ribose 1-phosphate + Adenine in the cytosol. Purine-nucleoside phosphorylase (Deoxyadenosine) (EC 2.4.2.1), encoded by WP_045215275.1.
- Deoxyguanosine + Phosphate ⇌ 2-Deoxy-D-ribose 1-phosphate + Guanine in the cytosol. Purine-nucleoside phosphorylase (Deoxyguanosine) (EC 2.4.2.4), encoded by WP_045215275.1.
- Guanine + H+ + H2O → Ammonium + Xanthine in the cytosol. Guanine deaminase (EC 3.5.4.3), encoded by WP_045211244.1.
- Guanine + 5-Phospho-alpha-D-ribose 1-diphosphate → GMP + Diphosphate in the cytosol. Guanine phosphoribosyltransferase (EC 2.4.2.8), encoded by WP_045214868.1.
- ATP + GMP ⇌ ADP + GDP in the cytosol. Guanylate kinase (GMP:ATP) (EC 2.7.4.8), encoded by WP_045214942.1.
- GMP + H2O → Guanosine + Phosphate in the cytosol. 5'-nucleotidase (GMP) (EC 3.1.3.5), encoded by WP_045214968.1.
- Guanosine + Phosphate ⇌ Guanine + Alpha-D-Ribose 1-phosphate in the cytosol. Purine-nucleoside phosphorylase (Guanosine) (EC 2.4.2.15), encoded by WP_045215275.1.
- Phosphate + Uridine ⇌ Alpha-D-Ribose 1-phosphate + Uracil in the cytosol. Pyrimidine-nucleoside phosphorylase (uracil) (EC 2.4.2.3), no gene assigned.
- 5-Phospho-alpha-D-ribose 1-diphosphate + Uracil → Diphosphate + UMP in the cytosol. Uracil phosphoribosyltransferase (EC 2.4.2.9), encoded by WP_045212332.1 or WP_045215136.1.
- H2O + UMP → Phosphate + Uridine in the cytosol. 5'-nucleotidase (UMP) (EC 3.1.3.5), encoded by WP_045214191.1 or WP_045214968.1.
- ATP + UMP ⇌ ADP + UDP in the cytosol. UMP kinase (EC 2.7.4.4), encoded by WP_045210890.1 or WP_045215201.1.
- Cytosine + H+ + H2O → Ammonium + Uracil in the cytosol. Cytosine deaminase (EC 3.5.4.1), encoded by WP_045212348.1.
- ATP + CMP ⇌ ADP + CDP in the cytosol. Cytidylate kinase (CMP) (EC 2.7.4.25), encoded by WP_045210890.1.
- ATP + CDP ⇌ ADP + CTP in the cytosol. Nucleoside-diphosphate kinase (ATP:CDP) (EC 2.7.4.6), encoded by WP_045210696.1 or WP_045214986.1.
- CTP + H2O → CMP + H+ + Diphosphate in the cytosol. Nucleoside triphosphate pyrophosphorylase (ctp) (EC 3.6.1.8), encoded by WP_045210892.1.
- CTP + Reduced thioredoxin → DCTP + H2O + Oxidized thioredoxin in the cytosol. Ribonucleoside triphosphate reductase  CTP (EC 1.17.4.2), encoded by WP_045212388.1.
- ATP + DCDP ⇌ ADP + DCTP in the cytosol. Nucleoside-diphosphate kinase (ATP:dCDP) (EC 2.7.4.6), encoded by WP_045210696.1 or WP_045214986.1.
- DCTP + H2O → DCMP + H+ + Diphosphate in the cytosol. Nucleoside triphosphate pyrophosphorylase (dctp) (EC 3.6.1.65), encoded by WP_045210892.1 or WP_045211499.1.
- ATP + DCMP ⇌ ADP + DCDP in the cytosol. Cytidylate kinase (dCMP) (EC 2.7.4.25), encoded by WP_045210890.1.
- DCMP + H2O → Deoxycytidine + Phosphate in the cytosol. 5'-nucleotidase (dCMP) (EC 3.1.3.89), encoded by WP_045214968.1.
- CDP + H+ + Phosphoenolpyruvate → CTP + Pyruvate in the cytosol. Pyruvate kinase(4) (EC 2.7.1.40), encoded by WP_045215166.1.
- CDP + Reduced thioredoxin → DCDP + H2O + Oxidized thioredoxin in the cytosol. Ribonucleoside-diphosphate reductase (CDP) (EC 1.17.4.1), encoded by WP_045211109.1 or WP_045214847.1.
- 2 GTP → 2 Diphosphate + Cyclic diguanosine monophosphate in the cytosol. Diguanylate cyclase, encoded by WP_045211535.1 or WP_045212291.1 or WP_045213150.1 or WP_045213153.1 or WP_052507103.1 or WP_052507269.1 or WP_052507591.1 or WP_084591080.1 or WP_084591149.1 or WP_084591167.1 or WP_084591198.1.
- GTP + H+ + H2O → Ammonium + XTP in the cytosol. GTP amine hydrolysis (spontaneous), spontaneous (no gene).
- H2O + XTP → H+ + Diphosphate + Xanthosine 5'-phosphate in the cytosol. Nucleoside triphosphate pyrophosphorylase (xtp) (EC 3.6.1.66), encoded by WP_045210931.1.
- H2O + 5-Phosphoguanylyl(3->5)guanosine → 2 GMP + H+ in the cytosol. Linear diguanylate phosphodiesterase, no gene assigned.
- ATP + GDP ⇌ ADP + GTP in the cytosol. Nucleoside-diphosphate kinase (ATP:GDP) (EC 2.7.4.6), encoded by WP_045210696.1 or WP_045214986.1.
- ATP + UDP ⇌ ADP + UTP in the cytosol. Nucleoside-diphosphate kinase (ATP:UDP) (EC 2.7.4.6), encoded by WP_045210696.1 or WP_045214986.1.
- H2O + UTP → H+ + Diphosphate + UMP in the cytosol. Nucleoside triphosphate pyrophosphorylase (utp) (EC 3.6.1.8), encoded by WP_045210892.1.
- Reduced thioredoxin + UTP → DUTP + H2O + Oxidized thioredoxin in the cytosol. Ribonucleoside triphosphate reductase  UTP (EC 1.17.4.2), encoded by WP_045212388.1.
- DUTP + H2O → DUMP + H+ + Diphosphate in the cytosol. DUTP diphosphatase (EC 3.6.1.23), encoded by WP_045210892.1 or WP_045211499.1 or WP_045216635.1.
- DUMP + H2O → Deoxyuridine + Phosphate in the cytosol. 5'-nucleotidase (dUMP) (EC 3.1.3.89), encoded by WP_045214968.1.
- ATP + Deoxyuridine → ADP + DUMP + H+ in the cytosol. Deoxyuridine kinase (ATP:Deoxyuridine) (EC 2.7.1.21), no gene assigned.
- DUMP + 5,10-Methylenetetrahydrofolate → 7,8-Dihydrofolate + DTMP in the cytosol. Thymidylate synthase (EC 2.1.1.45), encoded by WP_045210849.1.
- ATP + DTMP ⇌ ADP + DTDP in the cytosol. DTMP kinase (EC 2.7.4.9), encoded by WP_045214975.1.
- ATP + DTDP ⇌ ADP + DTTP in the cytosol. Nucleoside-diphosphate kinase (ATP:dTDP) (EC 2.7.4.6), encoded by WP_045210696.1 or WP_045214986.1.
- DTTP + H2O → DTMP + H+ + Diphosphate in the cytosol. Nucleoside triphosphate pyrophosphorylase (dttp) (EC 3.6.1.19), encoded by WP_045210892.1 or WP_045211499.1.
- DTMP + H2O → Phosphate + Thymidine in the cytosol. 5'-nucleotidase (dTMP) (EC 3.1.3.89), encoded by WP_045214968.1.
- ATP + Thymidine → ADP + DTMP + H+ in the cytosol. Thymidine kinase (ATP:thymidine) (EC 2.7.1.21), no gene assigned.
- ATP + DUMP ⇌ ADP + DUDP in the cytosol. Uridylate kinase (dUMP) (EC 2.7.4.9), encoded by WP_045210890.1.
- ATP + DUDP ⇌ ADP + DUTP in the cytosol. Nucleoside-diphosphate kinase (ATP:dUDP) (EC 2.7.4.6), encoded by WP_045210696.1 or WP_045214986.1.
- ATP + H+ + Nicotinate D-ribonucleotide ⇌ Deamino-NAD+ + Diphosphate in the cytosol. Nicotinate-nucleotide adenylyltransferase (EC 2.7.7.18), encoded by WP_045211428.1.
- CMP + H2O → Cytidine + Phosphate in the cytosol. 5'-nucleotidase (CMP) (EC 3.1.3.91), encoded by WP_045214191.1 or WP_045214968.1.
- ATP + Cytidine → ADP + CMP + H+ in the cytosol. ATP:cytidine 5'-phosphotransferase (EC 2.7.1.48), no gene assigned.
- AMP + H2O → Adenosine + Phosphate in the cytosol. 5'-nucleotidase (AMP) (EC 3.1.3.5), encoded by WP_045214968.1.
- Adenosine + ATP → ADP + AMP + H+ in the cytosol. Adenosine kinase (EC 2.7.1.74), encoded by WP_045210696.1.
- GTP + H2O → GMP + H+ + Diphosphate in the cytosol. Nucleoside triphosphate pyrophosphorylase (gtp) (EC 3.6.1.8), encoded by WP_045210892.1 or WP_045211499.1.
- ATP + H2O → AMP + H+ + Diphosphate in the cytosol. Nucleoside triphosphate pyrophosphorylase (atp) (EC 3.6.1.8), encoded by WP_045210892.1.
- GTP + H2O → Guanosine + Inorganic triphosphate in the cytosol. Nucleoside triphosphate tripolyhydrolase, encoded by WP_045213207.1.
- H+ + Phosphoenolpyruvate + UDP → Pyruvate + UTP in the cytosol. Pyruvate kinase(2) (EC 2.7.1.40), encoded by WP_045215166.1.
- GDP + H+ + Phosphoenolpyruvate → GTP + Pyruvate in the cytosol. Pyruvate kinase(3) (EC 2.7.1.40), encoded by WP_045215166.1.
- ADP + Reduced thioredoxin → DADP + H2O + Oxidized thioredoxin in the cytosol. Ribonucleoside-diphosphate reductase (ADP) (EC 1.17.4.1), encoded by WP_045211109.1 or WP_045214847.1.
- ATP + DAMP ⇌ ADP + DADP in the cytosol. Deoxyadenylate kinase (EC 2.7.4.3), encoded by WP_045210696.1 or WP_045214914.1.
- ATP + DADP ⇌ ADP + DATP in the cytosol. Nucleoside-diphosphate kinase (ATP:dADP) (EC 2.7.4.6), encoded by WP_045210696.1 or WP_045214986.1.
- DATP + H2O → DAMP + H+ + Diphosphate in the cytosol. Nucleoside triphosphate pyrophosphorylase (datp) (EC 3.6.1.19), encoded by WP_045210892.1.
- DAMP + H2O → Deoxyadenosine + Phosphate in the cytosol. 5'-nucleotidase (dAMP) (EC 3.1.3.89), encoded by WP_045214968.1.
- GDP + Reduced thioredoxin → DGDP + H2O + Oxidized thioredoxin in the cytosol. Ribonucleoside-diphosphate reductase (GDP) (EC 1.17.4.1), encoded by WP_045211109.1 or WP_045214847.1.
- ATP + DGMP ⇌ ADP + DGDP in the cytosol. Deoxyguanylate kinase (dGMP:ATP) (EC 2.7.4.8), encoded by WP_045214942.1.
- ATP + DGDP ⇌ ADP + DGTP in the cytosol. Nucleoside-diphosphate kinase (ATP:dGDP) (EC 2.7.4.6), encoded by WP_045210696.1 or WP_045214986.1.
- DGTP + H2O → DGMP + H+ + Diphosphate in the cytosol. Nucleoside triphosphate pyrophosphorylase (dgtp) (EC 3.6.1.19), encoded by WP_045210892.1 or WP_045211499.1.
- DGMP + H2O → Deoxyguanosine + Phosphate in the cytosol. 5'-nucleotidase (dGMP) (EC 3.1.3.89), encoded by WP_045214968.1.
- DGTP + H2O → Deoxyguanosine + Inorganic triphosphate in the cytosol. Nucleoside triphosphate tripolyhydrolase (EC 3.1.5.1), encoded by WP_045213207.1.
- Reduced thioredoxin + UDP → DUDP + H2O + Oxidized thioredoxin in the cytosol. Ribonucleoside-diphosphate reductase (UDP) (EC 1.17.4.1), encoded by WP_045211109.1 or WP_045214847.1.
- ATP + Reduced thioredoxin → DATP + H2O + Oxidized thioredoxin in the cytosol. Ribonucleoside triphosphate reductase  ATP (EC 1.17.4.2), encoded by WP_045212388.1.
- ATP + Flavodoxin (reduced) - obsolete → DATP + H2O + Flavodoxin (oxidized) - obsolete in the cytosol. Ribonucleoside-triphosphate reductase (ATP) (flavodoxin), no gene assigned.
- GTP + Reduced thioredoxin → DGTP + H2O + Oxidized thioredoxin in the cytosol. Ribonucleoside triphosphate reductase  GTP (EC 1.17.4.2), encoded by WP_045212388.1.